KBase model GCF_001078055.1: Starch and sucrose metabolism
Organism: Rufibacter radiotolerans
9 reactions and 13 genes.
The model file names no subsystems; reactions are grouped by the subsystem or pathway that their identifiers have in BiGG, VMH, KEGG or MetaCyc, so a group may be only a fragment of its pathway.

1. maltose glucohydrolase (rxn00022_c0), EC 3.2.1.20
   H2O + Maltose => 2 D-Glucose  (cytosol)
   Genes: TH63_RS08170 and TH63_RS00410

2. alpha,alpha-Trehalose:orthophosphate beta-D-glucosyltransferase (rxn01966_c0), EC 2.4.1.64
   Phosphate + TRHL <=> D-Glucose + beta-D-Glucose 1-phosphate  (cytosol)
   Genes: TH63_RS08855

3. Maltose:phosphate 1-beta-D-glucosyltransferase (rxn01132_c0), EC 2.4.1.8
   Phosphate + Maltose <=> D-Glucose + beta-D-Glucose 1-phosphate  (cytosol)
   Genes: TH63_RS08855

4. alpha,alpha-Trehalose glucohydrolase (rxn00007_c0), EC 3.2.1.28
   H2O + TRHL <=> 2 D-Glucose  (cytosol)
   Genes: TH63_RS10365

5. beta-D-Glucose 1-phosphate 1,6-phosphomutase (rxn01967_c0), EC 5.4.2.6
   beta-D-Glucose 1-phosphate <=> beta-D-Glucose 6-phosphate  (cytosol)
   Genes: TH63_RS08850 and TH63_RS00455

6. Maltose alpha-D-glucosylmutase (rxn01134_c0), EC 5.4.99.16
   Maltose <=> TRHL  (cytosol)
   Genes: TH63_RS08905 and TH63_RS08880

7. cellobiose glucohydrolase (rxn00020_c0), EC 3.2.1.21
   H2O + CELB => 2 beta-D-Glucose  (cytosol)
   Genes: TH63_RS13410 and TH63_RS15965 and TH63_RS14845 and TH63_RS11975

8. Trehalose-6-phosphate phosphohydrolase (rxn02004_c0), EC 3.1.3.12
   H2O + Trehalose 6-phosphate => Phosphate + TRHL  (cytosol)
   Genes: TH63_RS14065

9. cellobiose glucohydrolase (rxn00222_c0), EC 3.2.1.21, 3.2.1.74
   H2O + CELB => 2 D-Glucose  (cytosol)
   Genes: TH63_RS13410 and TH63_RS15965 and TH63_RS11975 and TH63_RS14845

Genes: TH63_RS08170, TH63_RS00410, TH63_RS08905, TH63_RS08880, TH63_RS08855, TH63_RS13410, TH63_RS15965, TH63_RS14845, TH63_RS11975, TH63_RS14065, TH63_RS08850, TH63_RS00455, TH63_RS10365